Organism: Phascolarctos cinereus. Proteins placed by automatic annotation (unreviewed entries).

Member: unspecific monooxygenase (EC 1.14.14.1). Genes: LOC110214053 (A0A6P5KWW0)
  an organic molecule + reduced [NADPH--hemoprotein reductase] + O2 = an alcohol + oxidized [NADPH--hemoprotein reductase] + H2O + H(+) [RHEA:17149]
  (5Z,8Z,11Z,14Z,17Z)-eicosapentaenoate + reduced [NADPH--hemoprotein reductase] + O2 = 19-hydroxy-(5Z,8Z,11Z,14Z,17Z)-eicosapentaenoate + oxidized [NADPH--hemoprotein reductase] + H2O + H(+) [RHEA:39787]
  (5Z,8Z,11Z)-eicosatrienoate + reduced [NADPH--hemoprotein reductase] + O2 = 19-hydroxy-(5Z,8Z,11Z)-eicosatrienoate + oxidized [NADPH--hemoprotein reductase] + H2O + H(+) [RHEA:50076]
  dodecanoate + reduced [NADPH--hemoprotein reductase] + O2 = 11-hydroxydodecanoate + oxidized [NADPH--hemoprotein reductase] + H2O + H(+) [RHEA:39751]
  (4Z,7Z,10Z,13Z,16Z,19Z)-docosahexaenoate + reduced [NADPH--hemoprotein reductase] + O2 = 21-hydroxy-(4Z,7Z,10Z,13Z,16Z,19Z)-docosahexaenoate + oxidized [NADPH--hemoprotein reductase] + H2O + H(+) [RHEA:50088]
  tetradecanoate + reduced [NADPH--hemoprotein reductase] + O2 = 13-hydroxytetradecanoate + oxidized [NADPH--hemoprotein reductase] + H2O + H(+) [RHEA:50096]
Member. Genes: ACOT11 (A0A6P5JEE0), ACOT12 (A0A6P5M5D1)
  butanoyl-CoA + H2O = butanoate + CoA + H(+) [RHEA:40111]
Member: acetyl-CoA hydrolase (EC 3.1.2.1). Genes: ACOT12 (A0A6P5M5C7)
  butanoyl-CoA + H2O = butanoate + CoA + H(+) [RHEA:40111]
  acetyl-CoA + H2O = acetate + CoA + H(+) [RHEA:20289]
  hexanoyl-CoA + H2O = hexanoate + CoA + H(+) [RHEA:40115]
Other members. Genes: TMEM189 (A0A6P5K3U7)

Pathway: fatty acid metabolism (lipid metabolism) in Phascolarctos cinereus.
